A KEGG organism pathway
Organism: Platalea leucorodia (Eurasian spoonbill) (Eukaryotes > Animals > Birds > Pelecaniformes)
Projected from a reference pathway through KEGG orthologs, so not all of it need apply to this organism.
Only part of this genome's gene assignments is listed here.

Interactions and regulation (reference wiring, genes placed by orthology):
- Key: -> activation, -| inhibition, => induced expression, =| repressed expression, --- binding, -+- dissociation, ..> indirect effect, -/- lost interaction, ... state change.
- INPPL1/LOC309595768 -| Phosphatidylinositol-3,4,5-trisphosphate
- PRKAG3/PRKAG2/PRKAG1 -| ACACB (phosphorylation)
- MAPK8/MAPK10/MAPK9 -| IRS1 (phosphorylation)
- IRS1 -> GRB2; PIK3CA group (PIK3CA, PIK3CB, PIK3CD, PIK3R2, PIK3R1, LOC309590456, LOC309601995)
- PIK3CA group -> PRKCI; MTOR via Phosphatidylinositol-3,4,5-trisphosphate
- PRKCI ..> SREBF1
- SREBF1 -> ACACB; FASN; HK1 group (HK1, HK3, LOC309590027, LOC309601860, LOC309602873) (indirect effect)
- MTOR -> RPS6KB2/RPS6KB1 (phosphorylation)
- GRB2 -> SOS1/SOS2
- FOXO1 -+- PPARGC1A
- FOXO1 => G6PC2/G6PC1/G6PC3
- the complex of TSC2 + TSC1 -| RHEB
- RHEB -> MTOR
- 3',5'-Cyclic AMP -> PRKACB
- SHC1/SHC2/SHC3 -> GRB2

Genes:
- FASN (309597389): fatty acid synthase, animal type [K00665; EC 2.3.1.85]
- HK1 (309590026): hexokinase [K00844; EC 2.7.1.1]
- LOC309590027 (309590027): hexokinase [K00844; EC 2.7.1.1]
- HK3 (309596126): hexokinase [K00844; EC 2.7.1.1]
- LOC309601860 (309601860): hexokinase [K00844; EC 2.7.1.1]
- LOC309602873 (309602873): hexokinase [K00844; EC 2.7.1.1]
- PHKG1 (309598142): phosphorylase kinase gamma subunit [K00871; EC 2.7.11.19]
- PIK3CA (309594466): phosphatidylinositol-4,5-bisphosphate 3-kinase catalytic subunit alpha/beta/delta [K00922; EC 2.7.1.153]
- PIK3CB (309594651): phosphatidylinositol-4,5-bisphosphate 3-kinase catalytic subunit alpha/beta/delta [K00922; EC 2.7.1.153]
- PIK3CD (309598441): phosphatidylinositol-4,5-bisphosphate 3-kinase catalytic subunit alpha/beta/delta [K00922; EC 2.7.1.153]
- G6PC2 (309591873): glucose-6-phosphatase [K01084; EC 3.1.3.9]
- G6PC1 (309599925): glucose-6-phosphatase [K01084; EC 3.1.3.9]
- G6PC3 (309600015): glucose-6-phosphatase [K01084; EC 3.1.3.9]
- ACACB (309596474): acetyl-CoA carboxylase / biotin carboxylase 2 [K01946; EC 6.4.1.2, 6.3.4.14, 2.1.3.15]
- CALM2 (309587772): calmodulin [K02183]
- LOC309589203 (309589203): calmodulin [K02183]
- CALM1 (309593755): calmodulin [K02183]
- CALML4 (309595298): calmodulin [K02183]
- LOC309590456 (309590456): phosphoinositide-3-kinase regulatory subunit alpha/beta/delta [K02649]
- PIK3R2 (309599550): phosphoinositide-3-kinase regulatory subunit alpha/beta/delta [K02649]
- LOC309601995 (309601995): phosphoinositide-3-kinase regulatory subunit alpha/beta/delta [K02649]
- PIK3R1 (309602384): phosphoinositide-3-kinase regulatory subunit alpha/beta/delta [K02649]
- SOS1 (309588214): son of sevenless [K03099]
- SOS2 (309592833): son of sevenless [K03099]
- PRKACB (309590467): protein kinase A [K04345; EC 2.7.11.11]
- GRB2 (309597567): growth factor receptor-bound protein 2 [K04364]
- RAF1 (309595320): RAF proto-oncogene serine/threonine-protein kinase [K04366; EC 2.7.11.1]
- MAPK1 (309596697): mitogen-activated protein kinase 1/3 [K04371; EC 2.7.11.24]
- CRKL (309596713): C-crk adapter molecule crk [K04438]
- CRK (309598200): C-crk adapter molecule crk [K04438]
- MAPK8 (309588898): mitogen-activated protein kinase 8/9/10 (c-Jun N-terminal kinase) [K04440; EC 2.7.11.24]
- MAPK10 (309592764): mitogen-activated protein kinase 8/9/10 (c-Jun N-terminal kinase) [K04440; EC 2.7.11.24]
- MAPK9 (309596011): mitogen-activated protein kinase 8/9/10 (c-Jun N-terminal kinase) [K04440; EC 2.7.11.24]
- INS (309592935): insulin [K04526]
- RPS6KB2 (309593184): ribosomal protein S6 kinase beta [K04688; EC 2.7.11.1]
- RPS6KB1 (309598145): ribosomal protein S6 kinase beta [K04688; EC 2.7.11.1]
- SOCS3 (309597349): suppressor of cytokine signaling 3 [K04696]
- PRKCI (309594594): atypical protein kinase C iota type [K06069; EC 2.7.11.13]
- RAPGEF1 (309597834): Rap guanine nucleotide exchange factor 1 [K06277]
- SHC1 (309600763): SHC-transforming protein 1 [K06279]
- PHKB (309594605): phosphorylase kinase alpha/beta subunit [K07190]
- PHKA1 (309595975): phosphorylase kinase alpha/beta subunit [K07190]
- PHKA2 (309603426): phosphorylase kinase alpha/beta subunit [K07190]
- SREBF1 (309590472): sterol regulatory element-binding transcription factor 1 [K07197]
- PRKAG3 (309590389): 5'-AMP-activated protein kinase, regulatory gamma subunit [K07200]
- PRKAG2 (309592945): 5'-AMP-activated protein kinase, regulatory gamma subunit [K07200]
- PRKAG1 (309600361): 5'-AMP-activated protein kinase, regulatory gamma subunit [K07200]
- FOXO1 (309586608): forkhead box protein O1 [K07201]
- PPARGC1A (309592645): alpha peroxisome proliferator-activated receptor gamma coactivator 1-alpha [K07202]
- MTOR (309598431): serine/threonine-protein kinase mTOR [K07203; EC 2.7.11.1]
- TSC1 (309597791): tuberous sclerosis 1 [K07206]
- TSC2 (309591089): tuberous sclerosis 2 [K07207]
- RHEB (309593598): Ras homolog enriched in brain [K07208]
- LOC309595768 (309595768): phosphatidylinositol-3,4,5-trisphosphate 5-phosphatase 2 [K15909; EC 3.1.3.86]
- INPPL1 (309604501): phosphatidylinositol-3,4,5-trisphosphate 5-phosphatase 2 [K15909; EC 3.1.3.86]
- IRS1 (309594669): insulin receptor substrate 1 [K16172]
- SHC2 (309599632): SHC-transforming protein 2 [K17447]
- SHC3 (309602488): SHC-transforming protein 3 [K17448]
- TBC1D4 (309586842): TBC1 domain family member 4 [K17902]

This pathway is Insulin signaling pathway - Platalea leucorodia (Eurasian spoonbill).
KEGG pathway plec04910
Class: Organismal Systems > Endocrine system
